Urea cycle in Mycena indigotica

Class: Nitrogen metabolism. Proteins placed by automatic annotation (unreviewed entries).

Sub-pathway: L-ornithine and urea from L-arginine
Step 1 of 1: arginase (EC 3.5.3.1). Genes: MIND_01095000 (A0A8H6S9N2)
  L-arginine + H2O = urea + L-ornithine [RHEA:20569]
